Organism: Thermoproteus tenax Kra 1, genome GCF_000253055.1 (Crenarchaeota); 3 of 8 orthologous groups of one pathway present.

- MET3, Sulfate adenylyltransferase small subunit (COG2046; EC 2.7.7.4): TTX_RS02185 (WP_014126366.1, 448 aa)
  sulfate + ATP + H(+) = adenosine 5'-phosphosulfate + diphosphate
- CysH, Phosphoadenylyl sulfate (PAPS) reductase (COG0175; EC 1.8.4.8): TTX_RS04775 (WP_014126896.1, 598 aa)
  [thioredoxin]-disulfide + sulfite + adenosine 3',5'-bisphosphate + 2 H(+) = [thioredoxin]-dithiol + 3'-phosphoadenylyl sulfate
- CysK, Cysteine synthase (COG0031; EC 2.5.1.47): TTX_RS00980 (WP_014126126.1, 331 aa)
  O-acetyl-L-serine + hydrogen sulfide = L-cysteine + acetate
Not found in this genome: CysN (COG2895), CysC (COG0529), CysJ (COG0369), CysI (COG0155), CysE (COG1045)

Pathway or system: Cysteine biosynthesis.
